Pyridoxal phosphate biosynthesis in Salinivirga cyanobacteriivorans L21-Spi-D4

Genome GCF_001443605.1 (Bacteroidota); 6 of 8 orthologous groups present.

- PdxB, 4-phosphoerythronate dehydrogenase (COG1052; EC 1.1.1.290): L21SP5_RS11080 (WP_057953306.1, 314 aa)
  4-phospho-D-erythronate + NAD(+) = (R)-3-hydroxy-2-oxo-4-phosphooxybutanoate + NADH + H(+)
- dxs, Deoxyxylulose-5-phosphate synthase (COG1154; EC 2.2.1.7): L21SP5_RS10980 (WP_057953286.1, 629 aa)
  D-glyceraldehyde 3-phosphate + pyruvate + H(+) = 1-deoxy-D-xylulose 5-phosphate + CO2
- pdxA, 4-hydroxy-L-threonine phosphate dehydrogenase PdxA (COG1995; EC 1.1.1.262): L21SP5_RS09045 (WP_057952936.1, 367 aa)
  4-(phosphooxy)-L-threonine + NAD(+) = 3-amino-2-oxopropyl phosphate + CO2 + NADH
- pdxJ, Pyridoxine 5'-phosphate synthase PdxJ (COG0854; EC 2.6.99.2): L21SP5_RS14435 (WP_057953914.1, 240 aa)
  3-amino-2-oxopropyl phosphate + 1-deoxy-D-xylulose 5-phosphate = pyridoxine 5'-phosphate + phosphate + 2 H2O + H(+)
- pdxK, Pyridoxal/pyridoxine/pyridoxamine kinase (COG2240; EC 2.7.1.35): L21SP5_RS02265 (WP_057951694.1, 292 aa)
  pyridoxal + ATP = pyridoxal 5'-phosphate + ADP + H(+)
- pdxH, Pyridoxine/pyridoxamine 5'-phosphate oxidase (COG0259; EC 1.4.3.5): L21SP5_RS18785 (WP_057954690.1, 206 aa)
  (1) pyridoxamine 5'-phosphate + O2 + H2O = pyridoxal 5'-phosphate + H2O2 + NH4(+). (2) pyridoxine 5'-phosphate + O2 = pyridoxal 5'-phosphate + H2O2
Not found in this genome: SNZ1 (COG0214), SNZ2 (COG0311)
